EMBL GEMs Pleomorphomonas koreensis DSM 23070: Valine, leucine, and isoleucine metabolism
Organism: Pleomorphomonas koreensis DSM 23070
18 reactions and 15 genes.
The model file names no subsystems; reactions are grouped by the subsystem or pathway that their identifiers have in BiGG, VMH, KEGG or MetaCyc, so a group may be only a fragment of its pathway.

1. 3-hydroxyisobutyryl-CoA hydrolase (3HBCOAHL), EC 3.1.2.4
   H2O + (S)-3-Hydroxyisobutyryl-CoA → CoA + H+ + 3-Hydroxy-2-methylpropanoate  (cytosol)

2. 3-hydroxyisobutyrate dehydrogenase (HIBDkt), EC 1.1.1.35
   NAD+ + 3-Hydroxy-2-methylpropanoate → H+ + NADH + (S)-Methylmalonate semialdehyde  (cytosol)

3. Acetolactate synthase (ACLS), EC 2.2.1.6
   H+ + 2 Pyruvate → (S)-2-Acetolactate + CO2  (cytosol)
   Genes: WP_026784269.1 or (WP_026782624.1 and WP_036790216.1)

4. Ketol-acid reductoisomerase (2,3-dihydroxy-3-methylbutanoate) (KARA1), EC 1.1.1.86
   (R)-2,3-Dihydroxy-3-methylbutanoate + NADP+ ⇌ (S)-2-Acetolactate + H+ + NADPH  (cytosol)
   Genes: WP_026782630.1

5. Acyl CoA dehydrogenase  isobutyryl CoA (ACOADH2), EC 1.3.99.2
   O2 + 2 Isobutyryl-CoA → 2 H2O + 2 2-Methylprop-2-enoyl-CoA  (cytosol)

6. Dihydroxy-acid dehydratase (2,3-dihydroxy-3-methylbutanoate) (DHAD1), EC 4.2.1.9
   (R)-2,3-Dihydroxy-3-methylbutanoate → 3-Methyl-2-oxobutanoate + H2O  (cytosol)
   Genes: WP_026781922.1 or WP_026784341.1 or WP_026784406.1

7. 2-isopropylmalate synthase (IPPS), EC 2.3.3.13
   3-Methyl-2-oxobutanoate + Acetyl-CoA + H2O → 3-Carboxy-3-hydroxy-4-methylpentanoate + CoA + H+  (cytosol)
   Genes: WP_026783300.1 or WP_026783732.1

8. 2-isopropylmalate hydratase (IPPMIb), EC 4.2.1.33
   2-Isopropylmaleate + H2O ⇌ 3-Carboxy-3-hydroxy-4-methylpentanoate  (cytosol)
   Genes: WP_026783269.1 or (WP_026783269.1 and WP_026783320.1)

9. Valine transaminase (VALTA), EC 2.6.1.6
   2-Oxoglutarate + L-Valine ⇌ 3-Methyl-2-oxobutanoate + L-Glutamate  (cytosol)
   Genes: WP_026782532.1 or WP_026784364.1

10. Isoleucine transaminase (ILETA), EC 2.6.1.42
   2-Oxoglutarate + L-Isoleucine ⇌ (S)-3-Methyl-2-oxopentanoate + L-Glutamate  (cytosol)
   Genes: WP_026782532.1 or WP_026784364.1

11. Leucine transaminase (irreversible) (LEUTAi), EC 2.6.1.67
   4-Methyl-2-oxopentanoate + L-Glutamate → 2-Oxoglutarate + L-Leucine  (cytosol)
   Genes: WP_026782532.1 or WP_026784364.1

12. 3-isopropylmalate dehydrogenase (IPMD), EC 1.1.1.85
   3-Carboxy-2-hydroxy-4-methylpentanoate + NAD+ → 3-Carboxy-4-methyl-2-oxopentanoate + H+ + NADH  (cytosol)
   Genes: WP_026783268.1

13. 2-Oxo-4-methyl-3-carboxypentanoate decarboxylation (OMCDC), EC 1.1.1.85
   3-Carboxy-4-methyl-2-oxopentanoate + H+ → 4-Methyl-2-oxopentanoate + CO2  (cytosol)
   Genes: none (spontaneous)

14. 3-isopropylmalate dehydratase (IPPMIa), EC 4.2.1.33
   3-Carboxy-2-hydroxy-4-methylpentanoate ⇌ 2-Isopropylmaleate + H2O  (cytosol)
   Genes: WP_026783269.1 or (WP_026783269.1 and WP_026783320.1)

15. L-threonine deaminase (THRD_L), EC 4.3.1.19
   L-Threonine → 2-Oxobutanoate + Ammonium  (cytosol)
   Genes: WP_026783464.1

16. 2-aceto-2-hydroxybutanoate synthase (ACHBS), EC 2.2.1.6
   2-Oxobutanoate + H+ + Pyruvate → (S)-2-Aceto-2-hydroxybutanoate + CO2  (cytosol)
   Genes: WP_026782624.1 and WP_036790216.1

17. Ketol-acid reductoisomerase (2-Acetolactate) (KARA2), EC 1.1.1.86
   (S)-2-Aceto-2-hydroxybutanoate + H+ + NADPH ⇌ (R)-2,3-Dihydroxy-3-methylpentanoate + NADP+  (cytosol)
   Genes: WP_026782630.1

18. Dihydroxy-acid dehydratase (2,3-dihydroxy-3-methylpentanoate) (DHAD2), EC 4.2.1.9
   (R)-2,3-Dihydroxy-3-methylpentanoate → (S)-3-Methyl-2-oxopentanoate + H2O  (cytosol)
   Genes: WP_026781922.1 or WP_026784341.1 or WP_026784406.1

Genes: WP_026782624.1, WP_036790216.1, WP_026784269.1, WP_026781922.1, WP_026784341.1, WP_026784406.1, WP_026782532.1, WP_026784364.1, WP_026783268.1, WP_026783269.1, WP_026783320.1, WP_026783300.1, WP_026783732.1, WP_026782630.1, WP_026783464.1